Pavir.2NG220400 targets (part 2 of 3)
Panicum virgatum, PlantRegMap

Method: promoter motif matches that lie in conserved elements or pass the FunTFBS conservation filter

Targets with a motif in a conserved element, continued:
Pavir.2KG332700, Pavir.4KG264000, Pavir.9KG042200, Pavir.7KG145200, Pavir.4NG294300, Pavir.9KG601400, Pavir.1KG092900, Pavir.6NG025600, Pavir.6NG117100, Pavir.6NG172100, Pavir.2NG211800, Pavir.2NG093200, Pavir.9NG348900, Pavir.9KG378500, Pavir.3NG241700, Pavir.9NG458900, Pavir.1KG469200, Pavir.2NG199800, Pavir.J498900, Pavir.9KG223200, Pavir.2NG264500, Pavir.1KG408900, Pavir.8NG297800, Pavir.J310100, Pavir.9KG197300,
Pavir.8NG268300, Pavir.9NG742500, Pavir.5KG223200, Pavir.1KG024500, Pavir.9NG038900, Pavir.1NG371100, Pavir.J390000, Pavir.3NG055100, Pavir.5NG582900, Pavir.7NG193100, Pavir.6NG047500, Pavir.5KG203000, Pavir.1NG374400, Pavir.5KG446600, Pavir.9NG107700, Pavir.5KG717700, Pavir.5NG636200, Pavir.8NG097300, Pavir.7NG203400, Pavir.2KG361700, Pavir.5KG682600, Pavir.9KG111600, Pavir.8NG105900, Pavir.4KG116900, Pavir.5KG539200,
Pavir.5NG574400, Pavir.9KG442300, Pavir.2KG530600, Pavir.1NG457700, Pavir.5KG166900, Pavir.1KG175600, Pavir.5NG388700, Pavir.4NG060400, Pavir.9KG284500, Pavir.J179600, Pavir.9NG682500, Pavir.4NG111300, Pavir.J446200, Pavir.7KG205300, Pavir.4KG203500, Pavir.4KG316400, Pavir.4NG019200, Pavir.2NG542800, Pavir.J562800, Pavir.J461400, Pavir.J324300, Pavir.2KG051400, Pavir.3KG214600, Pavir.1NG393700, Pavir.4NG260500,
Pavir.9NG521500, Pavir.3NG300200, Pavir.7NG054500, Pavir.9NG684000, Pavir.4KG041800, Pavir.2NG285000, Pavir.3KG478300, Pavir.4KG353400, Pavir.4NG008600, Pavir.J574600, Pavir.2KG397100, Pavir.5KG744400, Pavir.4NG240900, Pavir.2NG280700, Pavir.9NG236200, Pavir.5KG248200, Pavir.5NG204300, Pavir.5KG108600, Pavir.4KG214900, Pavir.1KG194000, Pavir.6NG352900, Pavir.9NG699300, Pavir.5KG442000, Pavir.7KG180500, Pavir.6KG136800,
Pavir.4NG037900, Pavir.1KG055000, Pavir.4KG394500, Pavir.6NG096200, Pavir.2NG111100, Pavir.5KG690400, Pavir.9NG447400, Pavir.5KG671700, Pavir.2KG072900, Pavir.6NG353000, Pavir.2KG444600, Pavir.9KG635400, Pavir.5KG202000, Pavir.8KG138700, Pavir.2KG306300, Pavir.5KG562200, Pavir.9NG416500, Pavir.1KG200600, Pavir.7NG145700, Pavir.7KG323900, Pavir.3KG167100, Pavir.9NG152900, Pavir.9NG491700, Pavir.4NG094700, Pavir.1NG404400,
Pavir.2KG331400, Pavir.2NG554300, Pavir.J523100, Pavir.8KG202300, Pavir.9NG309300, Pavir.5KG213400, Pavir.7NG298700, Pavir.2KG164000, Pavir.9NG330800, Pavir.1NG116900, Pavir.6KG031800, Pavir.5KG186500, Pavir.J563200, Pavir.9NG778600, Pavir.6KG103700, Pavir.8NG338800, Pavir.2NG013000, Pavir.3NG021400, Pavir.5KG341700, Pavir.5KG679200, Pavir.6NG076300, Pavir.5KG522200, Pavir.3KG128100, Pavir.2KG557100, Pavir.3KG195000,
Pavir.5KG613600, Pavir.6NG341300, Pavir.9KG440100, Pavir.4KG058800, Pavir.1NG349400, Pavir.2NG544500, Pavir.J493500, Pavir.9KG205500, Pavir.5KG321200, Pavir.J402200, Pavir.5NG071700, Pavir.6KG326100, Pavir.9NG705300, Pavir.9NG051300, Pavir.1NG466700, Pavir.3KG255200, Pavir.9NG855600, Pavir.9NG692000, Pavir.5NG491900, Pavir.8KG302400, Pavir.5KG691900, Pavir.7KG392000, Pavir.9KG588800, Pavir.2KG570100, Pavir.9NG543200,
Pavir.J229800, Pavir.2NG045000, Pavir.1NG382400, Pavir.5KG665600, Pavir.5KG450900, Pavir.7KG290400, Pavir.7KG176500, Pavir.9KG006800, Pavir.9KG299800, Pavir.1KG427300, Pavir.5KG060800, Pavir.2KG081500, Pavir.6KG190700, Pavir.6KG342400, Pavir.2KG541300, Pavir.5NG275400, Pavir.J189600, Pavir.8KG067000, Pavir.9KG562300, Pavir.4KG064000, Pavir.4KG302500, Pavir.6KG143200, Pavir.9NG028200, Pavir.3NG302900, Pavir.7KG380600,
Pavir.5KG403900, Pavir.9KG499800, Pavir.9NG596900, Pavir.2NG442400, Pavir.8NG030000, Pavir.4KG243200, Pavir.1KG417200, Pavir.9KG345300, Pavir.J322800, Pavir.9KG359200, Pavir.5KG667600, Pavir.7NG429500, Pavir.1NG087500, Pavir.7KG256500, Pavir.1NG497900, Pavir.5NG239100, Pavir.9NG377300, Pavir.3NG078000, Pavir.6KG333300, Pavir.4NG263600, Pavir.1NG039000, Pavir.1KG008600, Pavir.9NG625100, Pavir.2NG081400, Pavir.9KG083800,
Pavir.4KG154100, Pavir.6KG233900, Pavir.3KG330400, Pavir.5NG606000, Pavir.5KG341800, Pavir.5NG194200, Pavir.3NG253100, Pavir.5NG558800, Pavir.9NG654000, Pavir.J503200, Pavir.6NG016700, Pavir.5KG076000, Pavir.8NG092100, Pavir.5KG363500, Pavir.9NG253100, Pavir.5KG679800, Pavir.4KG342500, Pavir.9NG343400, Pavir.1KG310200, Pavir.6KG374800, Pavir.4KG109100, Pavir.5KG549700, Pavir.2NG504600, Pavir.9NG349800, Pavir.3KG487700,
Pavir.5NG492800, Pavir.5NG177700, Pavir.5KG149900, Pavir.4KG194600, Pavir.4KG191400, Pavir.1NG466200, Pavir.4KG207900, Pavir.3NG042000, Pavir.6KG335500, Pavir.6NG216400, Pavir.8NG100400, Pavir.4KG142100, Pavir.7NG275700, Pavir.5NG013600, Pavir.1NG484200, Pavir.2NG296200, Pavir.1NG502400, Pavir.3NG273100, Pavir.1NG393800, Pavir.3KG411300, Pavir.2NG220400, Pavir.3KG463300, Pavir.5KG395500, Pavir.3NG029000, Pavir.8KG182300,
Pavir.7KG222300, Pavir.2KG198000, Pavir.9NG773200, Pavir.8KG262200, Pavir.6KG082500, Pavir.3KG274800, Pavir.8NG034100, Pavir.2KG071200, Pavir.9NG040700, Pavir.5NG020900, Pavir.3KG494800, Pavir.4NG330500, Pavir.5KG340900, Pavir.7KG284100, Pavir.2NG054700, Pavir.5NG639300, Pavir.5KG168900, Pavir.5NG574900, Pavir.5NG123000, Pavir.1NG377600, Pavir.3NG085800, Pavir.J481100, Pavir.1NG341200, Pavir.5KG436000, Pavir.5NG579800,
Pavir.6NG076600, Pavir.5KG338000, Pavir.1KG413500, Pavir.9KG335100, Pavir.2NG268000, Pavir.4KG101400, Pavir.5KG366400, Pavir.5NG135400, Pavir.5KG099100, Pavir.8NG054000, Pavir.7NG268900, Pavir.1NG446300, Pavir.3KG324000, Pavir.2KG279100, Pavir.9NG769100, Pavir.9NG042000, Pavir.4KG361300, Pavir.5NG314700, Pavir.5KG459500, Pavir.2NG159400, Pavir.1KG212700, Pavir.2NG521100, Pavir.3NG241400, Pavir.2KG518900, Pavir.9NG382300,
Pavir.7NG309900, Pavir.J267600, Pavir.2NG632300, Pavir.9KG607000, Pavir.5NG050000, Pavir.2NG119500, Pavir.9KG300100, Pavir.9KG184300, Pavir.6NG302500, Pavir.2NG598800, Pavir.J230200, Pavir.6KG064200, Pavir.1KG493800, Pavir.1KG352800, Pavir.1NG555200, Pavir.3NG202700, Pavir.2NG023700, Pavir.3NG281900, Pavir.3KG005500, Pavir.6KG374700, Pavir.7NG429000, Pavir.1KG125800, Pavir.1NG470100, Pavir.9NG151900, Pavir.9KG653700,
Pavir.3KG253000, Pavir.1KG035300, Pavir.4NG131100, Pavir.2NG251900, Pavir.9NG675200, Pavir.6NG303100, Pavir.8NG238100, Pavir.7KG219700, Pavir.4NG070100, Pavir.9NG244700, Pavir.6KG018600, Pavir.3NG098300, Pavir.1KG037300, Pavir.3KG435400, Pavir.5KG005900, Pavir.5KG092100, Pavir.6NG155500, Pavir.9NG033600, Pavir.6NG145500, Pavir.5KG104700, Pavir.9KG429000, Pavir.9NG005100, Pavir.2NG375200, Pavir.9KG643000, Pavir.6KG062200,
Pavir.9NG470100, Pavir.2KG376600, Pavir.9NG782500, Pavir.2NG026100, Pavir.2KG323100, Pavir.4KG384000, Pavir.3NG267500, Pavir.6NG038600, Pavir.J736000, Pavir.6NG016400, Pavir.1KG519000, Pavir.6KG313900, Pavir.4KG260000, Pavir.J518000, Pavir.4KG041400, Pavir.6NG247600, Pavir.8NG040300, Pavir.5KG456500, Pavir.2NG148500, Pavir.6KG136500, Pavir.4NG340100, Pavir.5NG576500, Pavir.1KG187600, Pavir.3KG283100, Pavir.5NG171600,
Pavir.4KG107900, Pavir.3KG546900, Pavir.4KG107200, Pavir.2NG214300, Pavir.5KG712800, Pavir.7NG242800, Pavir.1NG240300, Pavir.8KG338100, Pavir.9NG744400, Pavir.7KG198100, Pavir.9KG186800, Pavir.7KG290300, Pavir.5KG386500, Pavir.4KG297900, Pavir.9NG395300, Pavir.9NG070700, Pavir.5NG509900, Pavir.6NG083100, Pavir.8NG050600, Pavir.9KG353500, Pavir.9NG766500, Pavir.7NG053600, Pavir.2NG612200, Pavir.1KG034400, Pavir.9NG681200,
Pavir.5NG486000, Pavir.2NG488400, Pavir.5KG669400, Pavir.7KG172700, Pavir.5NG219900, Pavir.1NG367900, Pavir.4NG181100, Pavir.5KG561000, Pavir.4NG192100, Pavir.5NG199600, Pavir.1KG414100, Pavir.6KG398900, Pavir.3KG331600, Pavir.5NG605800, Pavir.7KG169800, Pavir.J542500, Pavir.1NG340800, Pavir.J192800, Pavir.8NG196300, Pavir.1NG024800, Pavir.4NG108600, Pavir.9NG378600, Pavir.7KG187300, Pavir.7NG178100, Pavir.5NG342100,
Pavir.1NG468600, Pavir.J542600, Pavir.9NG658100, Pavir.7NG414900, Pavir.9NG674300, Pavir.4NG190500, Pavir.3KG483000, Pavir.9KG232300, Pavir.4KG372900, Pavir.7NG426300, Pavir.9KG505600, Pavir.5KG585700, Pavir.1NG250600, Pavir.2KG498900, Pavir.4NG304800, Pavir.9NG099600, Pavir.2KG519000, Pavir.2NG554000, Pavir.5NG239900, Pavir.9KG638000, Pavir.1NG066000, Pavir.7KG246200, Pavir.9KG216800, Pavir.7NG284900, Pavir.2KG372800,
Pavir.5KG095900, Pavir.J576100, Pavir.9KG020600, Pavir.1NG103400, Pavir.5KG322600, Pavir.1KG189400, Pavir.1NG513700, Pavir.9NG454900, Pavir.6NG267900, Pavir.1KG100900, Pavir.7NG070200, Pavir.5NG089400, Pavir.7NG194800, Pavir.3NG068300, Pavir.1KG122300, Pavir.1KG552200, Pavir.1KG050300, Pavir.5NG485100, Pavir.1KG019500, Pavir.7NG438300, Pavir.5KG291500, Pavir.2KG363300, Pavir.5KG056300, Pavir.7KG334900, Pavir.4KG327300,
Pavir.5KG390900, Pavir.4KG314000, Pavir.9KG342200, Pavir.1NG038300, Pavir.2NG294700, Pavir.5KG607000, Pavir.9KG538800, Pavir.2KG394600, Pavir.1NG531600, Pavir.3KG559600, Pavir.5KG224600, Pavir.2KG299300, Pavir.J383100, Pavir.2NG319100, Pavir.9KG402500, Pavir.9KG622800, Pavir.9NG754000, Pavir.7KG157100, Pavir.9KG528100, Pavir.5KG052300, Pavir.2KG217700, Pavir.8KG375300, Pavir.5NG087300, Pavir.9KG115500, Pavir.5NG118700,
Pavir.7KG164500, Pavir.4KG121300, Pavir.5KG087500, Pavir.5NG458000, Pavir.9NG028100, Pavir.2NG374100, Pavir.2KG227200, Pavir.7NG255300, Pavir.9KG631700, Pavir.1KG465400, Pavir.9NG822900, Pavir.2NG284100, Pavir.1NG060500, Pavir.5KG555300, Pavir.8KG016700, Pavir.9NG247300, Pavir.2NG463300, Pavir.1KG457500, Pavir.5NG263300, Pavir.4NG309300, Pavir.7KG002500, Pavir.9KG105700, Pavir.3KG100500, Pavir.7KG306400, Pavir.3KG491200,
Pavir.5KG339400, Pavir.9NG687500, Pavir.J374100, Pavir.J603600, Pavir.2KG015700, Pavir.3NG256200, Pavir.7KG342300, Pavir.7NG265700, Pavir.5KG015200, Pavir.1KG027900, Pavir.4NG007000, Pavir.5KG052500, Pavir.9KG358900, Pavir.3KG085700, Pavir.4NG292400, Pavir.8NG012700, Pavir.5NG361400, Pavir.5NG535800, Pavir.9NG201100, Pavir.J206900, Pavir.4NG111900, Pavir.9KG244800, Pavir.9NG761500, Pavir.J039700, Pavir.1KG140000,
Pavir.5NG311600, Pavir.9NG824400, Pavir.7KG410600, Pavir.2KG542900, Pavir.4NG208200, Pavir.5NG526400, Pavir.8KG193300, Pavir.9KG334600, Pavir.3KG276000, Pavir.6KG137300, Pavir.J233800, Pavir.3KG198200, Pavir.5KG508600, Pavir.4KG385000, Pavir.3KG343300, Pavir.1NG132800, Pavir.7NG339100, Pavir.1NG026400, Pavir.5NG032200, Pavir.5KG491700, Pavir.5NG046300, Pavir.9NG243000, Pavir.7NG260700, Pavir.7NG313000, Pavir.4NG237300,
Pavir.1KG421400, Pavir.5KG259900, Pavir.3KG535400, Pavir.1KG447800, Pavir.5NG370700, Pavir.2NG443800, Pavir.1NG205200, Pavir.6NG182600, Pavir.3KG453100, Pavir.2NG043900, Pavir.6KG023100, Pavir.9KG314800, Pavir.2KG549400, Pavir.1NG516600, Pavir.4KG156900, Pavir.J583200, Pavir.9KG483000, Pavir.1NG307300, Pavir.7KG072400, Pavir.5NG488200, Pavir.2NG571400, Pavir.J336200, Pavir.7KG246100, Pavir.9KG527600, Pavir.1NG488700,
Pavir.9NG280100, Pavir.3KG340600, Pavir.9KG451000, Pavir.7NG215200, Pavir.9NG441500, Pavir.4KG385400, Pavir.5NG361900, Pavir.1NG421500, Pavir.5KG314700, Pavir.1NG164000, Pavir.J028900, Pavir.4KG356700, Pavir.1NG010800, Pavir.3KG173600, Pavir.7NG426500, Pavir.2KG101700, Pavir.5NG332500, Pavir.9NG134200, Pavir.9NG576900, Pavir.5NG499500, Pavir.7KG333000, Pavir.9KG398000, Pavir.5NG066400, Pavir.9NG606100, Pavir.6NG226100,
Pavir.J683400, Pavir.1KG514800, Pavir.3KG119400, Pavir.9NG779800, Pavir.3KG244100, Pavir.6NG085800, Pavir.1NG487200, Pavir.4NG039200, Pavir.2NG125800, Pavir.3KG091800, Pavir.9NG753500, Pavir.7NG342500, Pavir.3KG206300, Pavir.5NG376500, Pavir.9NG297600, Pavir.6KG046700, Pavir.1NG427300, Pavir.9KG375900, Pavir.9NG500100, Pavir.9KG021400, Pavir.5KG723700, Pavir.9KG210700, Pavir.2KG461700, Pavir.5NG149300, Pavir.6NG055700,
Pavir.3KG222500, Pavir.1NG237600, Pavir.4KG380300, Pavir.8NG044300, Pavir.3KG330500, Pavir.3KG524900, Pavir.J401800, Pavir.6NG265300, Pavir.3KG327500, Pavir.2KG081600, Pavir.9KG112500, Pavir.J425200, Pavir.4NG249700, Pavir.7NG345000, Pavir.5NG559400, Pavir.J737400, Pavir.6NG172900, Pavir.1KG280900, Pavir.8NG090100, Pavir.5KG358300, Pavir.5KG209300, Pavir.5NG369100, Pavir.8KG345100, Pavir.9KG043700, Pavir.3KG453900,
Pavir.2NG132100, Pavir.6KG360000, Pavir.3KG339600, Pavir.7KG041700, Pavir.1KG098200, Pavir.5NG214600, Pavir.9KG418200, Pavir.9NG256200, Pavir.J146700, Pavir.2NG399600, Pavir.4KG279200, Pavir.6NG023100, Pavir.3KG310700, Pavir.5KG034100, Pavir.4NG046500, Pavir.J500500, Pavir.9NG670800, Pavir.5KG158500, Pavir.5KG434500, Pavir.3KG546800, Pavir.1NG259200, Pavir.1KG335800, Pavir.1NG463200, Pavir.3NG315000, Pavir.1NG124500,
Pavir.5KG306200, Pavir.4NG030300, Pavir.9NG777100, Pavir.9KG421500, Pavir.5KG548600, Pavir.1NG486100, Pavir.2NG405400, Pavir.1NG001500, Pavir.7NG030300, Pavir.2KG383300, Pavir.5KG080900, Pavir.3KG032900, Pavir.2KG306900, Pavir.J230900, Pavir.2NG382500, Pavir.1KG449300, Pavir.1KG476500, Pavir.5KG375900, Pavir.5KG483400, Pavir.3KG501700, Pavir.5NG621100, Pavir.4KG408000, Pavir.2KG042900, Pavir.9KG346200, Pavir.5NG605100,
Pavir.3KG326000, Pavir.5KG737300, Pavir.9KG142600, Pavir.1NG292300, Pavir.6NG237200, Pavir.6NG164500, Pavir.2NG145900, Pavir.5NG424900, Pavir.5KG336600, Pavir.4NG240700, Pavir.1NG555900, Pavir.3KG079800, Pavir.5NG055100, Pavir.3KG290700, Pavir.2KG491300, Pavir.5NG123400, Pavir.2KG430500, Pavir.2KG382700, Pavir.5KG605900, Pavir.3KG400900, Pavir.8NG309100, Pavir.3NG013400, Pavir.3KG046800, Pavir.7KG169500, Pavir.6KG353200,
Pavir.2KG058200, Pavir.J397600, Pavir.5KG147100, Pavir.5KG028600, Pavir.J756600, Pavir.6KG205200, Pavir.7KG139700, Pavir.2KG274400, Pavir.3NG002000, Pavir.2NG573900, Pavir.6KG206000, Pavir.3KG110200, Pavir.5KG175600, Pavir.9NG272000, Pavir.1KG038500, Pavir.1NG469100, Pavir.7NG339500, Pavir.7KG243300, Pavir.2NG332600, Pavir.5NG229300, Pavir.5NG501800, Pavir.9KG198900, Pavir.5KG114700, Pavir.9NG519900, Pavir.6NG256600,
Pavir.5KG063100, Pavir.5NG122800, Pavir.6KG296000, Pavir.9NG004400, Pavir.7NG247700, Pavir.5NG301000, Pavir.5KG773900, Pavir.7NG366200, Pavir.2KG150200, Pavir.3NG095200, Pavir.3NG211400, Pavir.1KG185800, Pavir.2KG515700, Pavir.5KG156600, Pavir.7NG267700, Pavir.1NG539200, Pavir.2NG127900, Pavir.5NG391500, Pavir.7KG260300, Pavir.2NG192200, Pavir.5NG361600, Pavir.5KG022100, Pavir.4KG282800, Pavir.1KG205100, Pavir.7KG081900,
Pavir.9KG441400, Pavir.6KG103400, Pavir.5NG275100, Pavir.4NG062800, Pavir.3KG172500, Pavir.2KG198700, Pavir.9NG355800, Pavir.J192400, Pavir.1KG425200, Pavir.9NG587400, Pavir.4KG385900, Pavir.5KG479600, Pavir.2KG228600, Pavir.8KG072100, Pavir.5KG609100, Pavir.7NG276500, Pavir.6KG021700, Pavir.3KG529900, Pavir.6NG360500, Pavir.9KG473000, Pavir.2NG583300, Pavir.7KG433800, Pavir.6KG315700, Pavir.4KG328000, Pavir.9NG825600,
Pavir.9KG427200, Pavir.3KG515500, Pavir.5KG149800, Pavir.3KG559700, Pavir.J642400, Pavir.9NG253400, Pavir.9KG181000, Pavir.1NG370400, Pavir.6NG005500, Pavir.1KG292000, Pavir.3NG185400, Pavir.3KG322900, Pavir.7KG292300, Pavir.9NG282400, Pavir.5NG040000, Pavir.9NG248500, Pavir.J423800, Pavir.1NG423200, Pavir.5KG606000, Pavir.3KG125600, Pavir.3KG348300, Pavir.2NG576200, Pavir.9KG468100, Pavir.9KG239500, Pavir.4KG159100,
Pavir.4NG098600, Pavir.9KG264000, Pavir.7NG255400, Pavir.1NG019200, Pavir.J587200, Pavir.5KG454100, Pavir.7KG272800, Pavir.5NG086200, Pavir.6NG170700, Pavir.1KG172600, Pavir.9KG402400, Pavir.7NG334100, Pavir.7NG282200, Pavir.3NG046600, Pavir.3NG038500, Pavir.2NG432700, Pavir.7KG171900, Pavir.9KG139300, Pavir.7KG122700, Pavir.6KG049700, Pavir.1NG390600, Pavir.9KG639300, Pavir.9NG253300, Pavir.9KG497000, Pavir.9NG448200,
Pavir.3KG333900, Pavir.5NG200000, Pavir.7KG306300, Pavir.4NG275500, Pavir.2NG048300, Pavir.9NG641400, Pavir.2NG321400, Pavir.1NG499900, Pavir.J251700, Pavir.8NG326200, Pavir.5NG159400, Pavir.9NG321600, Pavir.2NG396100, Pavir.4NG007800, Pavir.9KG550000, Pavir.5KG661300, Pavir.5KG147200, Pavir.5KG147600, Pavir.5KG539800, Pavir.3KG005800, Pavir.9NG532500, Pavir.5NG059700, Pavir.1KG310400, Pavir.8NG175400, Pavir.1KG259600,
Pavir.3NG118400, Pavir.9KG310700, Pavir.9NG681100, Pavir.J506300, Pavir.5KG614200, Pavir.4KG024100, Pavir.5KG763500, Pavir.J353700, Pavir.5KG269700, Pavir.7KG207100, Pavir.9KG066100, Pavir.9NG789300, Pavir.5KG138000, Pavir.9KG628600, Pavir.3KG111700, Pavir.5KG182300, Pavir.5NG289500, Pavir.5KG553500, Pavir.3KG028600, Pavir.1KG322900, Pavir.8KG066900, Pavir.7KG336000, Pavir.4NG285000, Pavir.5NG041600, Pavir.2NG552900,
Pavir.9KG484100, Pavir.2KG100900, Pavir.7KG266200, Pavir.9NG067100, Pavir.7KG381800, Pavir.4KG326300, Pavir.6NG066100, Pavir.8NG003100, Pavir.5KG052000, Pavir.3NG208300, Pavir.4KG153100, Pavir.9KG296400, Pavir.1NG303800, Pavir.6NG164800, Pavir.7NG426900, Pavir.3NG118100, Pavir.J562400, Pavir.9NG295800, Pavir.9NG100100, Pavir.5KG506500, Pavir.9NG120100, Pavir.9KG591300, Pavir.1NG412800, Pavir.9NG201700, Pavir.5NG261700,
Pavir.2KG153800, Pavir.4KG161400, Pavir.2KG457600, Pavir.1NG347000, Pavir.1KG541500, Pavir.3KG329300, Pavir.1KG117300, Pavir.7KG366700, Pavir.9NG783700, Pavir.3KG068600, Pavir.7KG431000, Pavir.5KG651500, Pavir.9KG285200, Pavir.4NG275600, Pavir.J518100, Pavir.3KG537300, Pavir.1NG457800, Pavir.1NG206200, Pavir.3KG265500, Pavir.6KG299300, Pavir.1NG430900, Pavir.1KG200400, Pavir.8KG370400, Pavir.5NG620000, Pavir.1NG431400,
Pavir.J535900, Pavir.6KG296100, Pavir.8KG076000, Pavir.2NG168500, Pavir.9NG107800, Pavir.9KG446000, Pavir.4NG331300, Pavir.1KG309700, Pavir.9NG705400, Pavir.4NG190200, Pavir.1KG433500, Pavir.5KG634100, Pavir.7NG357000, Pavir.5NG049600, Pavir.1NG168500, Pavir.5KG768700, Pavir.5NG018700, Pavir.8NG118300, Pavir.1NG491700, Pavir.9NG124500, Pavir.5KG594100, Pavir.1KG102300, Pavir.5KG708100, Pavir.5KG628600, Pavir.3NG312400,
Pavir.9KG505400, Pavir.3KG524500, Pavir.7NG194600, Pavir.1KG277500, Pavir.5NG063600, Pavir.7KG330300, Pavir.1NG444700, Pavir.1KG056700, Pavir.3KG378900, Pavir.9KG048800, Pavir.5NG200300, Pavir.4KG311300, Pavir.J149500, Pavir.8NG209600, Pavir.5KG354000, Pavir.2NG635300, Pavir.9NG512700, Pavir.5KG522100, Pavir.1KG264100, Pavir.6KG278700, Pavir.3KG473700, Pavir.8KG354300, Pavir.1KG397800, Pavir.2NG334300, Pavir.2KG095400,
Pavir.2NG060000, Pavir.7KG072500, Pavir.4NG111500, Pavir.6KG321300, Pavir.9NG735300, Pavir.3KG002900, Pavir.1KG519500, Pavir.3KG181100, Pavir.3KG344100, Pavir.1KG469900, Pavir.9KG414900, Pavir.1NG128300, Pavir.4KG254000, Pavir.9NG014300, Pavir.9NG483600, Pavir.4KG405500, Pavir.5NG263400, Pavir.5NG382900, Pavir.9KG189800, Pavir.9NG146400, Pavir.5KG342500, Pavir.J504700, Pavir.5KG313900, Pavir.7NG309000, Pavir.2KG433300,
Pavir.5KG362300, Pavir.3KG280600, Pavir.1KG469600, Pavir.2NG521400, Pavir.1NG466100, Pavir.6NG116900, Pavir.4KG150800, Pavir.1KG121100, Pavir.J177100, Pavir.8NG054300, Pavir.7KG231100, Pavir.4NG140400, Pavir.5NG392900, Pavir.6NG300500, Pavir.1NG561400, Pavir.5KG472500, Pavir.9NG014400, Pavir.1NG189100, Pavir.7NG248500, Pavir.J305800, Pavir.5KG071600, Pavir.9KG621500, Pavir.4NG060000, Pavir.2NG002100, Pavir.1NG414100,
Pavir.1KG445800, Pavir.5NG110400, Pavir.J602700, Pavir.5KG620000, Pavir.8NG196400, Pavir.5NG374800, Pavir.2NG471800, Pavir.7NG263400, Pavir.5NG151500, Pavir.1KG128100, Pavir.9KG472300, Pavir.9KG639500, Pavir.5NG492700, Pavir.9KG173000, Pavir.6NG331500, Pavir.3NG310600, Pavir.J353500, Pavir.7KG405500, Pavir.1NG118900, Pavir.3KG150500, Pavir.9KG098300, Pavir.9NG708000, Pavir.5KG154000, Pavir.9KG317300, Pavir.9NG224800,
Pavir.2KG114700, Pavir.9KG603400, Pavir.5KG700000, Pavir.5NG372500, Pavir.7NG148100, Pavir.6KG316100, Pavir.8NG093200, Pavir.7KG266300, Pavir.9KG474800, Pavir.9NG001600, Pavir.7NG054600, Pavir.6KG149700, Pavir.7KG266600, Pavir.9KG471800, Pavir.7NG347000, Pavir.5KG356700, Pavir.6KG090000, Pavir.1NG498800, Pavir.3NG154700, Pavir.1KG360200, Pavir.7NG178000, Pavir.J430900, Pavir.2NG411100, Pavir.1NG276100, Pavir.9KG493800,
Pavir.9KG020700, Pavir.5KG485200, Pavir.J574900, Pavir.3KG342300, Pavir.9KG419100, Pavir.3NG190500, Pavir.6NG315100, Pavir.9KG326200, Pavir.9KG304000, Pavir.5KG694200, Pavir.1KG507500, Pavir.1NG350200, Pavir.4KG345400, Pavir.9NG747700, Pavir.7KG227400, Pavir.2NG098600, Pavir.4NG193900, Pavir.2NG462600, Pavir.9NG760700, Pavir.4NG196600, Pavir.J646500, Pavir.5KG010800, Pavir.4NG272800, Pavir.5NG512000, Pavir.5KG033700,
Pavir.3KG348200, Pavir.3KG050800, Pavir.1NG550000, Pavir.1KG311500, Pavir.9NG699700, Pavir.7KG257700, Pavir.1KG527700, Pavir.8KG332600, Pavir.4KG402000, Pavir.5NG456300, Pavir.2NG368300, Pavir.5NG071600, Pavir.8KG126800, Pavir.4NG173900, Pavir.9KG494900, Pavir.4NG027700, Pavir.5NG500600, Pavir.3KG459700, Pavir.4KG195400, Pavir.1NG178300, Pavir.J258300, Pavir.2NG498300, Pavir.4KG354400, Pavir.2KG071100, Pavir.3KG275600,
Pavir.3NG024200, Pavir.7KG244200, Pavir.3KG405900, Pavir.9NG200700, Pavir.4NG186200, Pavir.5KG445700, Pavir.2KG456900, Pavir.2NG177200, Pavir.9KG115600, Pavir.9KG484000, Pavir.4NG038900, Pavir.4NG058100, Pavir.4NG029300, Pavir.9NG783300, Pavir.9KG107600, Pavir.9NG699800, Pavir.1KG063500, Pavir.5KG455900, Pavir.9NG474600, Pavir.8NG120000, Pavir.3NG148900, Pavir.J682900, Pavir.4KG290500, Pavir.9NG118600, Pavir.1KG436000,
Pavir.2NG234600, Pavir.5KG571000, Pavir.7KG413000, Pavir.5KG712200, Pavir.8KG350700, Pavir.7KG320000, Pavir.8KG306100, Pavir.2NG424600, Pavir.6KG049600, Pavir.4KG270300, Pavir.7KG322800, Pavir.5KG530500, Pavir.9KG562000, Pavir.9KG485400, Pavir.7KG212100, Pavir.9KG272200, Pavir.1NG140700, Pavir.2KG506700, Pavir.1NG412700, Pavir.5KG417200, Pavir.4NG266900, Pavir.5KG072200, Pavir.6NG329500, Pavir.4KG318800, Pavir.7NG087100,
Pavir.4KG323800, Pavir.5NG125200, Pavir.4KG257900, Pavir.3KG258000, Pavir.4NG035900, Pavir.2NG209200, Pavir.4KG313700, Pavir.9KG159100, Pavir.2NG591100, Pavir.2NG431800, Pavir.7KG374400, Pavir.8NG148000, Pavir.2NG545200, Pavir.J303400, Pavir.5KG330500, Pavir.5KG706900, Pavir.5KG311800, Pavir.5KG051700, Pavir.9NG303100, Pavir.5KG170400, Pavir.2KG538900, Pavir.2NG640900, Pavir.8KG072200, Pavir.2KG340200, Pavir.2NG620600,
Pavir.1KG377500, Pavir.6KG325400, Pavir.J362900, Pavir.1KG458600, Pavir.9NG692900, Pavir.5KG338100, Pavir.2KG414700, Pavir.6NG036600, Pavir.7KG328800, Pavir.4KG275200, Pavir.5KG417300, Pavir.7KG280400, Pavir.J401700, Pavir.2KG197200, Pavir.4NG322800, Pavir.9KG160000, Pavir.1KG295500, Pavir.7KG156600, Pavir.8KG225200, Pavir.2NG424800, Pavir.8KG157400, Pavir.2KG576700, Pavir.7NG075000, Pavir.8NG096300, Pavir.9NG303800,
Pavir.5KG630900, Pavir.4NG189400, Pavir.5KG505700, Pavir.3NG305500, Pavir.9KG417600, Pavir.6NG368600, Pavir.1NG315100, Pavir.4NG026600, Pavir.5KG129600, Pavir.3KG170600, Pavir.2NG386400, Pavir.7KG024400, Pavir.3NG143600, Pavir.5KG529000, Pavir.1NG413800, Pavir.9NG508700, Pavir.9KG348900, Pavir.5NG344000, Pavir.9KG100100, Pavir.4KG053900, Pavir.2NG425700, Pavir.5NG344500, Pavir.5NG574800, Pavir.J506500, Pavir.1NG077700,
Pavir.4KG158000, Pavir.3KG245500, Pavir.3KG146400, Pavir.3NG040400, Pavir.9NG557600, Pavir.5NG387600, Pavir.5KG021400, Pavir.9KG628700, Pavir.5KG674200, Pavir.7KG084900, Pavir.9KG577000, Pavir.9NG462900, Pavir.1NG438100, Pavir.4NG132000, Pavir.5NG573100, Pavir.4NG096600, Pavir.6NG313500, Pavir.9NG090100, Pavir.1KG436700, Pavir.9KG621700, Pavir.2KG468800, Pavir.9NG852000, Pavir.5NG554300, Pavir.3KG132000, Pavir.3KG296700,
Pavir.5NG034100, Pavir.5NG049800, Pavir.5KG178700, Pavir.7NG049500, Pavir.3KG343100, Pavir.9NG827000, Pavir.1NG211500, Pavir.9KG202400, Pavir.3NG123300, Pavir.3KG455100, Pavir.5KG078000, Pavir.6KG276400, Pavir.5NG484700, Pavir.3NG186400, Pavir.3KG274700, Pavir.8NG077200, Pavir.2NG176400, Pavir.4KG253300, Pavir.1NG323300, Pavir.3NG220900, Pavir.7KG306100, Pavir.9NG438500, Pavir.9NG779300, Pavir.2KG521400, Pavir.1KG086100,
Pavir.3KG464800, Pavir.2NG428500, Pavir.6KG169000, Pavir.5NG633500, Pavir.3KG080600, Pavir.1KG331900, Pavir.5NG077700, Pavir.1NG403300, Pavir.5KG667800, Pavir.9KG093500, Pavir.2NG165600, Pavir.7NG187000, Pavir.2NG577400, Pavir.1KG213100, Pavir.5KG061000, Pavir.4NG058400, Pavir.J431900, Pavir.1KG415500, Pavir.2KG431400, Pavir.9KG423000, Pavir.4NG181200, Pavir.8KG395000, Pavir.5NG552000, Pavir.9KG408000, Pavir.2NG354900,
Pavir.6KG028000, Pavir.9NG815600, Pavir.J507300, Pavir.3NG084200, Pavir.1KG360000, Pavir.5KG621300, Pavir.9KG215900, Pavir.9NG225600, Pavir.9KG467600, Pavir.3KG385900, Pavir.9KG534800, Pavir.1NG260900, Pavir.2NG509200, Pavir.2KG243400, Pavir.9KG064600, Pavir.6NG056000, Pavir.1KG412700, Pavir.9KG045900, Pavir.1NG223300, Pavir.7NG272500, Pavir.J086400, Pavir.5KG349700, Pavir.4KG269400, Pavir.J402700, Pavir.9NG130200,
Pavir.3KG329700, Pavir.5KG372900, Pavir.1NG261300, Pavir.1KG513900, Pavir.5KG657300, Pavir.6KG360100, Pavir.8NG228300, Pavir.9NG697900, Pavir.1NG268300, Pavir.9NG761600, Pavir.8KG187600, Pavir.7KG156400, Pavir.9NG726300, Pavir.6NG247400, Pavir.5KG042300, Pavir.2KG394700, Pavir.5KG410000, Pavir.6KG172900, Pavir.2KG279300, Pavir.9KG423800, Pavir.2NG392500, Pavir.7KG326100, Pavir.7NG237800, Pavir.2KG498000, Pavir.5KG328800,
Pavir.3KG356400, Pavir.7KG411600, Pavir.7NG321800, Pavir.4KG079500, Pavir.9NG367200, Pavir.6NG372000, Pavir.1NG038900, Pavir.3KG442900, Pavir.7KG188500, Pavir.3NG234100, Pavir.9KG074300, Pavir.5NG504500, Pavir.5KG651300, Pavir.6KG331500, Pavir.4KG003000, Pavir.9KG257300, Pavir.5NG248500, Pavir.9KG139500, Pavir.J178100, Pavir.9NG682900, Pavir.8NG192400, Pavir.4NG083200, Pavir.5NG149400, Pavir.9KG555100, Pavir.9NG280400,
Pavir.1KG284600, Pavir.5NG199700, Pavir.9NG279100, Pavir.5KG640400, Pavir.4NG005400, Pavir.5NG265400, Pavir.6KG252800, Pavir.9KG481300, Pavir.8NG092200, Pavir.9NG699400, Pavir.7NG265600, Pavir.5KG749000, Pavir.7NG053400, Pavir.J403000, Pavir.2NG112700, Pavir.1KG001700, Pavir.7NG418000, Pavir.5KG229600, Pavir.2NG633700, Pavir.1KG496500, Pavir.1NG081300, Pavir.5KG574600, Pavir.2NG569200, Pavir.8KG384400, Pavir.6NG046400
